Organism: Prunus mume
Source: PlantRegMap
Method: promoter motif matches that lie in conserved elements or pass the FunTFBS conservation filter

Targets with a functional binding site (FunTFBS) (20):
LOC103321144, LOC103324650, LOC103324730, LOC103324736, LOC103326429, LOC103327932, LOC103328229, LOC103332830, LOC103334371, LOC103335716, LOC103336613, LOC103336851, LOC103338462, LOC103338954, LOC103340987, LOC103341383, LOC103341881, LOC103342133, LOC103343035, LOC107880700

Targets with a motif in a conserved element (68):
LOC103328334, LOC103341277, LOC103336226, LOC103336439, LOC103332537, LOC103341292, LOC103329875, LOC103329760, LOC103340386, LOC103321729, LOC103336898, LOC103321184, LOC103339786, LOC103328005, LOC103322252, LOC103332848, LOC103340910, LOC103332304, LOC103333864, LOC103325528, LOC103344681, LOC107880429, LOC103338230, LOC103333528, LOC103322125,
LOC103335170, LOC103330309, LOC103329260, LOC103324939, LOC103318803, LOC103343142, LOC103327141, LOC103341315, LOC103329776, LOC103327851, LOC103338715, LOC103336156, LOC103321255, LOC103325290, LOC103325664, LOC103329878, LOC103343777, LOC103333879, LOC103340203, LOC103334749, LOC103329397, LOC103324271, LOC103325184, LOC103343103, LOC103338128,
LOC103337205, psaI, LOC103319518, LOC103337465, LOC103344680, LOC103332665, LOC103323096, LOC103319855, LOC103338492, LOC103330324, LOC103332253, LOC103326103, LOC103319846, LOC103333871, LOC103328213, trnH-GUG, LOC103331294, LOC103342219

Regulon: LOC103333397 targets
Product: putative transcription factor At5g61620
